Organism: Mus musculus (translated from human by orthology)

Regulation collected from pathway and interaction resources:
- Ar (Androgen receptor) regulates transcription of [this gene product] [HTRIdb; PMID 20610535]

Target: Muc13
Identifier: P19467
Protein name: Mucin-13